Protoheme biosynthesis in Microlunatus phosphovorus NM-1

Class: Porphyrin-containing compound metabolism. Proteins placed by automatic annotation (unreviewed entries).

Member: coproporphyrinogen III oxidase (coproporphyrin-forming) (EC 1.3.3.15). Genes: hemY (MLP_23150, F5XEW3)
  coproporphyrinogen III + 3 O2 = coproporphyrin III + 3 H2O2 [RHEA:43436]
Member: coproporphyrin ferrochelatase (EC 4.99.1.9). Genes: hemH (MLP_22520, F5XEQ0)
  Fe-coproporphyrin III + 2 H(+) = coproporphyrin III + Fe(2+) [RHEA:49572]
